Integrated stress response (ISR) signaling pathway - Veillonella atypica
KEGG pathway vat04156
Organism: Veillonella atypica (Prokaryotes > Bacteria > other Bacillota > Veillonella)
The steps and any description are KEGG's general ones. This genome's genes are matched to them by orthology.
Class: Cellular Processes > Cell growth and death

Genes:
* B7L28_05985: tRNA-Met [K14230]
* B7L28_07700: tRNA-Met [K14230]
* B7L28_07710: tRNA-Met [K14230]
* B7L28_04275: molecular chaperone DnaK [K04043]
* B7L28_05055: molecular chaperone GroEL [K04077; EC 5.6.1.7]
